# LOC103339520 targets

Organism: Prunus mume
Source: PlantRegMap
Method: promoter scan with the factor's binding motif, no further support

Genes with the motif in their promoter (335):
LOC107881084, LOC103344590, LOC103323175, LOC103335142, LOC103332029, LOC103328722, LOC103336521, LOC103342329, LOC103340902, LOC103325124, LOC103333789, LOC103320663, LOC103342372, LOC103329854, LOC103341789, LOC103343593, LOC103334387, LOC103344216, LOC103325090, LOC103323139, LOC103321179, LOC103326478, LOC103334187, LOC103333419, LOC103322820,
LOC103319918, LOC103333021, LOC103331071, LOC103335362, LOC103342644, LOC103330218, LOC103339528, LOC103337272, LOC103340080, LOC103320377, LOC103322325, LOC103335069, LOC103324572, LOC103339533, LOC103338565, LOC103339791, LOC103339693, LOC103326931, LOC103333815, LOC103333482, LOC103321691, LOC103342311, LOC103325469, LOC103335601, LOC103335466,
LOC107881098, LOC103327365, LOC103335055, LOC103329799, LOC103329837, LOC103336897, LOC103332791, LOC103324300, LOC103336532, LOC103336483, LOC103322116, LOC103333767, LOC103319316, LOC103334571, LOC103326723, LOC103319985, LOC103336397, LOC103335801, LOC107881842, LOC103321822, LOC103333922, LOC103339420, LOC103329275, LOC103318540, LOC107880886,
LOC103328990, LOC103333394, LOC103319089, LOC103326630, LOC103330394, LOC103332615, LOC103343606, LOC103333324, LOC103339853, LOC103319502, LOC103329438, LOC103323131, LOC103337754, LOC103342815, LOC103335229, LOC103318851, LOC103342064, LOC103333515, LOC107880700, LOC103321180, LOC107880143, LOC103327643, LOC103324090, LOC103335893, LOC103338911,
LOC103334599, LOC103320132, LOC107881728, LOC103326646, LOC107880952, LOC103326557, LOC103337047, LOC103329499, LOC103322362, LOC103334384, LOC103331972, LOC103322208, LOC103332089, LOC103323328, ETR1, LOC103335192, LOC103338490, LOC103322518, LOC103332037, LOC103328138, LOC103330432, LOC103335243, LOC103325976, LOC103329325, LOC103338186,
LOC103327807, LOC103344161, LOC103343199, LOC103336119, LOC103334115, LOC103322049, LOC103320036, LOC103337724, LOC103339745, LOC103320432, LOC103340398, LOC103328978, LOC103326325, LOC103322127, LOC103331216, LOC103335661, LOC107881119, LOC103328993, LOC103330408, LOC103343421, LOC103318684, LOC103332428, LOC103337245, LOC103339381, LOC103336659,
LOC103336993, LOC103339184, LOC103341992, LOC103328617, LOC103322980, LOC103336617, LOC103334006, LOC103326314, LOC103326443, LOC103337752, LOC103319212, LOC103338676, LOC103329644, LOC103339285, LOC103337658, LOC103325311, TRNAA-UGC, LOC103320534, LOC107880925, LOC103334912, LOC103340399, LOC103328657, LOC103333866, LOC103318555, LOC103320740,
LOC103340740, LOC103325253, LOC103329688, LOC103329044, LOC103340531, LOC103339496, LOC107880089, LOC103322871, LOC103318815, LOC103333154, LOC103324103, LOC103320334, LOC103338412, LOC103340428, LOC103343600, TRNAQ-CUG, LOC103328269, LOC103342651, LOC103321241, LOC103331832, LOC103331037, LOC103342004, LOC107880790, LOC103323232, LOC103331853,
LOC103322569, LOC103333484, LOC107880923, LOC103336508, LOC107882003, LOC107881816, LOC103336780, LOC103339952, LOC103330137, LOC103322124, LOC103328351, LOC103339154, LOC103336847, LOC103336139, LOC103319072, LOC103324083, LOC103328779, LOC103332475, LOC103333030, LOC103331501, LOC103327318, LOC103332406, LOC103338420, LOC103323543, LOC103332208,
LOC103329156, LOC103318989, LOC103343450, LOC103319726, LOC103336525, LOC103335122, LOC103335508, TRNAN-GUU, LOC103339677, LOC103333768, LOC103319898, LOC103342730, LOC103333461, LOC103339125, LOC103320286, LOC103324539, LOC103343201, LOC103342793, TRNAQ-UUG, LOC103333932, LOC107881826, LOC103323649, LOC103341866, LOC103330613, LOC103344498,
LOC103326833, LOC103328556, LOC103333253, LOC103322349, LOC103329033, LOC103321082, LOC103326600, LOC103320325, LOC103332812, LOC103325904, LOC103333721, LOC103326812, LOC103320923, LOC103335381, LOC103342729, LOC103335000, LOC103336850, LOC103328957, LOC103337147, LOC103326426, LOC103324418, LOC103333731, LOC103325343, LOC107881377, LOC103343555,
LOC103322643, LOC103323185, LOC103342570, LOC103319613, LOC103335829, LOC103344426, LOC107882012, LOC103344140, LOC103326732, LOC103318932, LOC103330969, LOC103333011, LOC103339411, LOC103322785, LOC103323457, LOC103324495, LOC103330657, LOC103339954, LOC103321637, LOC103334242, LOC103319501, LOC103344673, LOC103325680, LOC103331150, LOC103328482,
LOC103322152, LOC103334158, LOC103324798, LOC103327251, LOC103318655, LOC103328223, LOC103337243, LOC103322735, LOC103344179, LOC103327229, LOC103342893, LOC103335512, LOC103330407, LOC103329331, LOC103322372, LOC103327582, LOC103324060, LOC107880546, TRNAM-CAU, LOC103333719, LOC103319643, LOC103327271, LOC103322540, LOC103338799, LOC103322508,
LOC103342065, LOC103333406, LOC103327107, LOC103335077, LOC103336323, LOC107881085, LOC103335208, LOC103321246, LOC103343054, LOC103334180
